# Solute transport > primary active transport > VHP PPase family

Organism: Glycine max
Source: MapMan bin assignment (MapMan store resource 533)

Solute transport > primary active transport > VHP PPase family > proton-translocating pyrophosphatase (VHP1) (6):
- LOC100794166 (pyrophosphate-energized vacuolar membrane proton pump)
- glyma.17g108500
- glyma.10g147500
- LOC100775864 (pyrophosphate-energized vacuolar membrane proton pump)
- LOC100812548 (pyrophosphate-energized vacuolar membrane proton pump 1)
- LOC100803691 (pyrophosphate-energized vacuolar membrane proton pump)

Solute transport > primary active transport > VHP PPase family > proton-translocating pyrophosphatase (VHP2) (2):
LOC100787805 LOC100784465

Identifier: 24.1.4
Parent bin: Solute transport > primary active transport
Child terms with annotated genes: Solute transport > primary active transport > VHP PPase family > proton-translocating pyrophosphatase (VHP1) (6); Solute transport > primary active transport > VHP PPase family > proton-translocating pyrophosphatase (VHP2) (2)
